Ascorbate and aldarate metabolism - Cryptococcus bacillisporus
KEGG pathway cbas00053
Organism: Cryptococcus bacillisporus (Eukaryotes > Fungi > Basidiomycetes > Tremellomycetes)
Projected from a reference pathway through KEGG orthologs, so not all of it need apply to this organism.
Class: Metabolism > Carbohydrate metabolism

Ascorbate biosynthesis, animals, glucose-1P => ascorbate (module M00129, partly present)
(1) D-Glucose 1-phosphate => UDP-glucose. UTP + D-Glucose 1-phosphate <=> Diphosphate + UDP-glucose (R00289, EC 2.7.7.9). Catalysed by UTP--glucose-1-phosphate uridylyltransferase: I312_102054 (91982102).
(2) UDP-glucose => UDP-glucuronate. UDP-glucose + H2O + 2 NAD+ <=> UDP-glucuronate + 2 NADH + 2 H+ (R00286, EC 1.1.1.22). Catalysed by UDPglucose 6-dehydrogenase: I312_100816 (91980864).
(3) UDP-glucuronate <=> beta-D-Glucuronoside. Reaction R01383. No gene is listed for this step.
(4) beta-D-Glucuronoside => D-Glucuronate. Reaction R01478. No gene is listed for this step.
(5) D-Glucuronate <=> L-Gulonate. L-Gulonate + NADP+ <=> D-Glucuronate + NADPH + H+ (R01481, EC 1.1.1.2). Catalysed by alcohol dehydrogenase (NADP+): I312_102204 (91982252), I312_105236 (91985281), I312_105246 (91985291).
(6) L-Gulonate <=> L-Gulono-1,4-lactone. L-Gulono-1,4-lactone + H2O <=> L-Gulonate (R02933, EC 3.1.1.17). Catalysed by gluconolactonase: I312_103464 (91983509).
(7) L-Gulono-1,4-lactone => Ascorbate. L-Gulono-1,4-lactone + Oxygen <=> L-xylo-Hexulonolactone + Hydrogen peroxide (R03184, EC 1.1.3.8). Catalysed by L-gulonolactone oxidase: I312_106460 (91986503). Then: Ascorbate <=> L-xylo-Hexulonolactone (R00647). Non-enzymatic. Alternatively: L-Gulono-1,4-lactone + Oxygen <=> Ascorbate + Hydrogen peroxide (R10053, EC 1.1.3.8). Catalysed by L-gulonolactone oxidase: I312_106460.

Further reactions
- myo-Inositol => D-Glucuronate. myo-Inositol + Oxygen <=> D-Glucuronate + H2O (R01184, EC 1.13.99.1). Catalysed by inositol oxygenase: I312_104070 (91984115), I312_106366 (91986409).
- D-Glucuronolactone <=> D-Glucarate. D-Glucuronolactone + NAD+ + 2 H2O <=> D-Glucarate + NADH + H+ (R02957, EC 1.2.1.3). Catalysed by aldehyde dehydrogenase (NAD+): I312_100469 (91980517), I312_100664 (91980712), I312_104065 (91984110), I312_106401 (91986444); aldehyde dehydrogenase family 7 member A1: I312_100982 (91981030).
- 2,5-Dioxopentanoate <=> 2-Oxoglutarate. 2,5-Dioxopentanoate + NADP+ + H2O <=> 2-Oxoglutarate + NADPH + H+ (R00264, EC 1.2.1.3). Catalysed by aldehyde dehydrogenase (NAD+): I312_100469, I312_100664, I312_104065, I312_106401.
- D-Arabinose <=> D-Arabinono-1,4-lactone. D-Arabinose + NAD+ <=> D-Arabinono-1,4-lactone + NADH + H+ (R01574, EC 1.1.1.116). Catalysed by D-arabinose 1-dehydrogenase: I312_103082 (91983127).
